MapMan bin: Cellular respiration
Species: Arabidopsis thaliana
Database: MapMan bin assignment (MapMan store resource 532)
Identifier: 2
Child terms with annotated genes: Cellular respiration > glycolysis (39); Cellular respiration > pyruvate oxidation (9); Cellular respiration > tricarboxylic acid cycle (39); Cellular respiration > oxidative phosphorylation (172)

Cellular respiration > glycolysis (39):
- ALDH11A3 (aldehyde dehydrogenase 11A3)
- AT1G08110 (lactoylglutathione lyase family protein / glyoxalase I family protein)
- AT1G08940 (Phosphoglycerate mutase family protein)
- AT1G12000 (Phosphofructokinase family protein)
- AT1G20950 (Phosphofructokinase family protein)
- AT1G67280 (Glyoxalase/Bleomycin resistance protein/Dioxygenase superfamily protein)
- AT1G76550 (Phosphofructokinase family protein)
- AT3G04050 (Pyruvate kinase family protein)
- AT3G05170 (Phosphoglycerate mutase family protein)
- AT3G25960 (Pyruvate kinase family protein)
- AT3G55650 (Pyruvate kinase family protein)
- AT3G55810 (Pyruvate kinase family protein)
- AT4G26390 (Pyruvate kinase family protein)
- AT5G06580 (FAD-linked oxidases family protein)
- AT5G08570 (Pyruvate kinase family protein)
- AT5G56350 (Pyruvate kinase family protein)
- AT5G63680 (Pyruvate kinase family protein)
- DJ1D (Class I glutamine amidotransferase-like superfamily protein)
- ENOC (cytosolic enolase)
- FBA4 (Aldolase superfamily protein)
- FBA5 (Aldolase superfamily protein)
- FBA6 (Aldolase superfamily protein)
- FBA7 (Aldolase superfamily protein)
- FBA8 (Aldolase superfamily protein)
- GAPC1 (glyceraldehyde-3-phosphate dehydrogenase C subunit 1)
- GAPC2 (glyceraldehyde-3-phosphate dehydrogenase C2)
- GLX1 (glyoxalase/bleomycin resistance protein/dioxygenase superfamily protein)
- GLX2-1 (glyoxalase 2-1)
- GLX2-4 (glyoxalase 2-4)
- GLX2-5 (glyoxalase 2-5)
- GLY2 (Metallo-hydrolase/oxidoreductase superfamily protein)
- MEE51 (Phosphofructokinase family protein)
- PFK1 (phosphofructokinase 1)
- PFK3 (phosphofructokinase 3)
- PFK4 (phosphofructokinase 4)
- PFK6 (phosphofructokinase 6)
- PFK7 (phosphofructokinase 7)
- PGK (phosphoglycerate kinase)
- TPI (triosephosphate isomerase)

Cellular respiration > pyruvate oxidation (9):
AT3G13930, MAB1, LTA3, mtLPD2, PDK, E1 ALPHA, mtLPD1, AT1G54220, IAR4

Cellular respiration > tricarboxylic acid cycle (39):
ACO1 ACO2 ACO3 AT2G20420 AT3G55410 AT4G26910 AT5G08300 AT5G23250 AT5G55070 AT5G65750 AT5G67490 ATCS CSY5 FUM1 FUM2 IDH-III IDH-V IDH-VI IDH1 IDH2 mMDH1 mMDH2 mtLPD1 mtLPD2 NAD-ME1
NAD-ME2 SDH1-1 SDH1-2 SDH2-1 SDH2-2 SDH2-3 SDH3-1 SDH3-2 SDH4 SDH5 SDH6 SDH7 SDH8 SDHAF2

Cellular respiration > oxidative phosphorylation (172):
atp6-2, CCMH, NDB2, AT3G46430, AOX1C, AT1G01170, AT4G30010, AT4G14145, AT5G47890, AT2G44525, cox2, AT5G40660, AT3G05550, AT1G48510, AT3G06310, AT1G80230, AOX1A, ATPQ, AT5G11770, NDB1, ATMG00070, ccmFN1, ATMG00220, AT2G34050, AT1G67350,
NDB3, AT2G40765, AT5G47030, AT1G15120, AT3G12260, GAMMA CA1, AT3G27240, AOX2, AT2G02050, G1, NDA2, AT5G08680, AT2G07741, nad4L, AT2G47690, COX19-2, atp9, GAMMA CAL1, AT2G33220, MPPalpha, MEE4, AT2G07671, HCC1, AT2G27730, ABCI4,
AT2G31490, CYTC-1, AT5G04750, PUMP1, AT5G27760, AT3G18410, AT5G08060, AT5G57815, AT1G51650, AT2G01090, FRO1, AOX1B, AT4G29480, AT3G21400, AT2G19680, GAMMA CA2, AT5G18800, AT4G32470, ATMG00410, AT5G13440, AT4G20150, NDA1, AT2G07698, AT4G02580, AT5G25450,
ATMG00640, CI51, COX15, NDC1, AT1G51980, SURF1, AT2G07707, AT4G16450, ABCI1, ccmFC, ABCI5, AT3G08610, AT1G02410, AT4G00585, OEP16-3, atp1, AT4G26210, AT3G03100, AT5G47570, AT3G03070, OXA1L, nad7, AT2G07751, CYTC-2, CIB22,
AT1G32710, ATMG00960, AT3G01130, nad6, AT5G52840, AT2G07768, AT5G59613, AT1G53030, AT2G47380, AT5G05370, AT1G79010, AT4G26965, AT3G28700, UCP2, AT5G61310, EMB1793, MPPBETA, GAMMA CA3, AT2G46540, AT4G28005, OXA1, AT1G17350, AT5G40382, MGP1, AT1G67785,
HCC2, AT1G22800, AT5G40810, AT2G07687, AT1G76200, nad4, AT1G08220, EMB1467, ATP5, AT2G42310, AT3G52730, ATOZI1, AT1G14450, AT1G16700, AT3G07480, AT4G21105, AT3G10860, ATP3, AT5G08690, AT5G08670, AT4G37830, AT5G13430, AT3G57785, AT1G49140, AT1G72420,
AT2G20360, AT3G15640, COX17, AT1G62730, ATMG00513, COX19-1, NDB4, GAMMA CAL2, ATMG00040, AOX1D, atp8, ccb206, COX6B, AT2G07727, AT4G28060, AT5G15320, AT3G62790, AT1G52710, AT2G02510, AT3G60150, cox1, ATMG00730
